Organism: Tripterygium wilfordii
Source: MapMan bin assignment (PLAZA 5.0)

Glutamate-glyoxylate transaminase (1):
TWI36G0849

Serine-glyoxylate transaminase (1):
TWI75G1130

MapMan bin: Photosynthesis > photorespiration > aminotransferase activities
Identifier: 1.3.3
Parent bin: Photosynthesis > photorespiration
Child terms with annotated genes: Photosynthesis > photorespiration > aminotransferase activities > glutamate-glyoxylate transaminase (1); Photosynthesis > photorespiration > aminotransferase activities > serine-glyoxylate transaminase (1)
